Organism: Dioscorea dumetorum
Source: MapMan bin assignment (PLAZA 5.0)

FLS2-BAK1 flagellin receptor complex (10):
DDU006G0010, DDU008G0002, DDU033G0026, DDU049G0125, DDU049G0238, DDU059G0187, DDU256G0031, DDU272G0398, DDU274G0274, DDU550G0592

Protein kinase (2):
DDU002G0421 DDU316G0033

Protein kinase (5):
DDU045G0010, DDU407G0382, DDU743G0060, DDU815G0012, DDU914G0216

MapMan bin: External stimuli response > pathogen > pattern-triggered immunity (PTI) network > bacterial elicitor response
Identifier: 26.9.1.1
Parent bin: External stimuli response > pathogen > pattern-triggered immunity (PTI) network
Child terms with annotated genes: External stimuli response > pathogen > pattern-triggered immunity (PTI) network > bacterial elicitor response > FLS2-BAK1 flagellin receptor complex (10); External stimuli response > pathogen > pattern-triggered immunity (PTI) network > bacterial elicitor response > protein kinase (BSK1) (2); External stimuli response > pathogen > pattern-triggered immunity (PTI) network > bacterial elicitor response > protein kinase (PCRK) (5)
